Gluconeogenesis in Pichia membranifaciens

Class: Carbohydrate biosynthesis. Proteins placed by automatic annotation (unreviewed entries).

Member: triose-phosphate isomerase (EC 5.3.1.1). Genes: PMKS-000660 (A0A1Q2YCB0)
  D-glyceraldehyde 3-phosphate = dihydroxyacetone phosphate [RHEA:18585]
Member: phosphoenolpyruvate carboxykinase (ATP) (EC 4.1.1.49). Genes: PMKS-000354 (A0A1Q2YBU4)
  oxaloacetate + ATP = phosphoenolpyruvate + ADP + CO2 [RHEA:18617]
Member: pyruvate carboxylase (EC 6.4.1.1). Genes: PMKS-003014 (A0A1Q2YJG4)
  hydrogencarbonate + pyruvate + ATP = oxaloacetate + ADP + phosphate + H(+) [RHEA:20844]
